Organism: Geopseudomonas guangdongensis. Proteins placed by automatic annotation (unreviewed entries).

Member: phenylacetate--CoA ligase (EC 6.2.1.30). Genes: SAMN05216580_0908 (A0A1H2EY66)
  2-phenylacetate + ATP + CoA = phenylacetyl-CoA + AMP + diphosphate [RHEA:20956]

Pathway: phenylacetate degradation (aromatic compound metabolism) in Geopseudomonas guangdongensis.
